A6JSW1
Organism: Rattus norvegicus (translated from human by orthology)
Evidence: text mining, prediction, high-throughput screens or automatic expansion of pathway diagrams; not curated as such by hand
Identifier: A6JSW1

Text-mined or predicted regulation:
Transcription factors without a cited paper, each regulates transcription of A6JSW1: A0A8I5ZMQ8 [ENCODE-proximal, PAZAR, DoRothEA confidence D]; E2f4, Ets1, Fos, Prdm14, Runx1, Tfap2c [PAZAR, DoRothEA confidence D]